Organism: Oryza sativa Japonica Group
Source: MapMan bin assignment (MapMan store resource 541)

Genes assigned to this bin (4):
- LOC112936345 (AMSH-like ubiquitin thioesterase 1)
- LOC4326798 (AMSH-like ubiquitin thioesterase 3)
- LOC4324542 (AMSH-like ubiquitin thioesterase 3)
- LOC4327852 (AMSH-like ubiquitin thioesterase 2)

MapMan bin: Vesicle trafficking > endocytic trafficking > ubiquitylated cargo adaptation > cargo deubiquitination > deubiquitinase (AMSH)
Identifier: 22.3.2.2.1
Parent bin: Vesicle trafficking > endocytic trafficking > ubiquitylated cargo adaptation > cargo deubiquitination
